MapMan bin: Nucleotide metabolism > pyrimidines > salvage pathway
Species: Cardamine hirsuta
Database: MapMan bin assignment (PLAZA 5.0)
Identifier: 6.2.2
Parent bin: Nucleotide metabolism > pyrimidines
Child terms with annotated genes: Nucleotide metabolism > pyrimidines > salvage pathway > uridine/cytidine kinase (UCK) (4); Nucleotide metabolism > pyrimidines > salvage pathway > uracil phosphoribosyltransferase (UPP) (1)

Nucleotide metabolism > pyrimidines > salvage pathway > uridine/cytidine kinase (UCK) (4):
CARHR234100 CARHR148810 CARHR148390 CARHR213630

Nucleotide metabolism > pyrimidines > salvage pathway > uracil phosphoribosyltransferase (UPP) (1):
CARHR163810
